# Glycolysis / Gluconeogenesis - Kordiimonas sp. SCSIO 12610
KEGG pathway koz00010
Organism: Kordiimonas sp. SCSIO 12610 (Prokaryotes > Bacteria > Alphaproteobacteria > Kordiimonas)
Genes are placed on KEGG's reference pathway by orthology. The organism may not use every step.
Only part of this genome's gene assignments is listed here.
Class: Metabolism > Carbohydrate metabolism

Glycolysis is the process of converting glucose into pyruvate and generating small amounts of ATP (energy) and NADH (reducing power). It is a central pathway that produces important precursor metabolites: six-carbon compounds of glucose-6P and fructose-6P and three-carbon compounds of glycerone-P, glyceraldehyde-3P, glycerate-3P, phosphoenolpyruvate, and pyruvate. Acetyl-CoA, another important precursor metabolite, is produced by oxidative decarboxylation of pyruvate. When the enzyme genes of this pathway are examined in completely sequenced genomes, the reaction steps of three-carbon compounds from glycerone-P to pyruvate form a conserved core module, which is found in almost all organisms and which sometimes contains operon structures in bacterial genomes. Gluconeogenesis is a synthesis pathway of glucose from noncarbohydrate precursors. It is essentially a reversal of glycolysis with minor variations of alternative paths.

## Gluconeogenesis, oxaloacetate => fructose-6P (module M00003, complete in this genome)
1. Oxaloacetate => Phosphoenolpyruvate. ATP + Oxaloacetate <=> ADP + Phosphoenolpyruvate + CO2 (R00341, EC 4.1.1.49). Catalysed by phosphoenolpyruvate carboxykinase (ATP): KFF44_15745.
2. Phosphoenolpyruvate <=> 2-Phospho-D-glycerate. 2-Phospho-D-glycerate <=> Phosphoenolpyruvate + H2O (R00658, EC 4.2.1.11). Catalysed by enolase 1/2/3: eno (KFF44_09265).
3. 2-Phospho-D-glycerate <=> 3-Phospho-D-glycerate (R01518, EC 5.4.2.12). Catalysed by 2,3-bisphosphoglycerate-independent phosphoglycerate mutase: gpmI (KFF44_02740).
4. 3-Phospho-D-glycerate <=> 3-Phospho-D-glyceroyl phosphate. ATP + 3-Phospho-D-glycerate <=> ADP + 3-Phospho-D-glyceroyl phosphate (R01512, EC 2.7.2.3). Catalysed by phosphoglycerate kinase: KFF44_14435.
5. 3-Phospho-D-glyceroyl phosphate <=> D-Glyceraldehyde 3-phosphate. D-Glyceraldehyde 3-phosphate + Orthophosphate + NAD+ <=> 3-Phospho-D-glyceroyl phosphate + NADH + H+ (R01061, EC 1.2.1.12). Catalysed by glyceraldehyde 3-phosphate dehydrogenase (phosphorylating): gap (KFF44_14440).
6. D-Glyceraldehyde 3-phosphate <=> Glycerone phosphate (R01015, EC 5.3.1.1). Catalysed by triosephosphate isomerase (TIM): tpiA (KFF44_09290).
7. Glycerone phosphate + D-Glyceraldehyde 3-phosphate <=> D-Fructose 1,6-bisphosphate. D-Fructose 1,6-bisphosphate <=> Glycerone phosphate + D-Glyceraldehyde 3-phosphate (R01068, EC 4.1.2.13). Catalysed by fructose-bisphosphate aldolase, class II: fbaA (KFF44_14420).
8. D-Fructose 1,6-bisphosphate => D-Fructose 6-phosphate. D-Fructose 1,6-bisphosphate + H2O <=> D-Fructose 6-phosphate + Orthophosphate (R00762, EC 3.1.3.11). Catalysed by fructose-1,6-bisphosphatase II / sedoheptulose-1,7-bisphosphatase: glpX (KFF44_10320).

## Glycolysis (Embden-Meyerhof pathway), glucose => pyruvate (module M00001, partly present)
1. alpha-D-Glucose => alpha-D-Glucose 6-phosphate. Reaction R01786 or R02189 or R09085.
2. alpha-D-Glucose 6-phosphate <=> D-Fructose 6-phosphate (R13199, EC 5.3.1.9). Catalysed by glucose-6-phosphate isomerase: pgi (KFF44_05290).
3. D-Fructose 6-phosphate => D-Fructose 1,6-bisphosphate. Reaction R00756 or R05805.
4. D-Fructose 1,6-bisphosphate <=> Glycerone phosphate + D-Glyceraldehyde 3-phosphate. Reaction R01068 (fbaA), as in step 7 of module M00003.
5. Glycerone phosphate <=> D-Glyceraldehyde 3-phosphate. Reaction R01015 (tpiA), as in step 6 of module M00003.
6. D-Glyceraldehyde 3-phosphate <=> 3-Phospho-D-glyceroyl phosphate. Reaction R01061 (gap), as in step 5 of module M00003.
7. 3-Phospho-D-glyceroyl phosphate <=> 3-Phospho-D-glycerate. Reaction R01512 (KFF44_14435), as in step 4 of module M00003.
8. 3-Phospho-D-glycerate <=> 2-Phospho-D-glycerate. Reaction R01518 (gpmI), as in step 3 of module M00003.
9. 2-Phospho-D-glycerate <=> Phosphoenolpyruvate. Reaction R00658 (eno), as in step 2 of module M00003.
10. Phosphoenolpyruvate => Pyruvate. ATP + Pyruvate <=> ADP + Phosphoenolpyruvate (R00200, EC 2.7.1.40). Catalysed by pyruvate kinase: pyk (KFF44_14545).

## Further reactions
Pyruvate <=> Acetyl-CoA. 2 Reduced ferredoxin + Acetyl-CoA + CO2 + 2 H+ <=> 2 Oxidized ferredoxin + Pyruvate + CoA (R01196, EC 1.2.7.11). Catalysed by 2-oxoglutarate/2-oxoacid ferredoxin oxidoreductase subunit beta: KFF44_14875.
Pyruvate + Thiamin diphosphate => 2-(alpha-Hydroxyethyl)thiamine diphosphate. Pyruvate + Thiamin diphosphate <=> 2-(alpha-Hydroxyethyl)thiamine diphosphate + CO2 (R00014, EC 1.2.4.1). Catalysed by pyruvate dehydrogenase E1 component subunit alpha: pdhA (KFF44_09255); pyruvate dehydrogenase E1 component subunit beta: KFF44_09250.
2-(alpha-Hydroxyethyl)thiamine diphosphate + Enzyme N6-(lipoyl)lysine <=> [Dihydrolipoyllysine-residue acetyltransferase] S-acetyldihydrolipoyllysine + Thiamin diphosphate (R03270, EC 1.2.4.1). Catalysed by pyruvate dehydrogenase E1 component subunit alpha: pdhA; pyruvate dehydrogenase E1 component subunit beta: KFF44_09250.
[Dihydrolipoyllysine-residue acetyltransferase] S-acetyldihydrolipoyllysine <=> Acetyl-CoA + Enzyme N6-(dihydrolipoyl)lysine. Acetyl-CoA + Enzyme N6-(dihydrolipoyl)lysine <=> CoA + [Dihydrolipoyllysine-residue acetyltransferase] S-acetyldihydrolipoyllysine (R02569, EC 2.3.1.12). Catalysed by pyruvate dehydrogenase E2 component (dihydrolipoyllysine-residue acetyltransferase): KFF44_09245.
alpha-D-Glucose <=> beta-D-Glucose (R01602, EC 5.1.3.3). Catalysed by aldose 1-epimerase: KFF44_10995.
alpha-D-Glucose 6-phosphate <=> beta-D-Glucose 6-phosphate (R02739, EC 5.3.1.9). Catalysed by glucose-6-phosphate isomerase: pgi.
alpha-D-Glucose 6-phosphate <=> beta-D-Fructose 6-phosphate (R02740, EC 5.3.1.9). Catalysed by glucose-6-phosphate isomerase: pgi.
Pyruvate <=> Phosphoenolpyruvate. ATP + Pyruvate + Orthophosphate <=> AMP + Phosphoenolpyruvate + Diphosphate (R00206, EC 2.7.9.1). Catalysed by pyruvate, orthophosphate dikinase: ppdK (KFF44_05965).
Acetate => Acetyl-CoA. ATP + Acetate + CoA <=> AMP + Diphosphate + Acetyl-CoA (R00235, EC 6.2.1.1). Catalysed by acetyl-CoA synthetase: acs (KFF44_16030).
Ethanol <=> Acetaldehyde. Ethanol + NAD+ <=> Acetaldehyde + NADH + H+ (R00754, EC 1.1.1.1). Catalysed by alcohol dehydrogenase: KFF44_15795; S-(hydroxymethyl)glutathione dehydrogenase / alcohol dehydrogenase: KFF44_00210.

## Modules complete in this genome
Glycolysis, core module involving three-carbon compounds (M00002)
Gluconeogenesis, oxaloacetate => fructose-6P (M00003)
